Organism: Arthrobacter pityocampae. Proteins placed by automatic annotation (unreviewed entries).

Member: phosphatidylglycerol--prolipoprotein diacylglyceryl transferase (EC 2.5.1.145). Genes: lgt (C4K88_05185, A0A2S5IZS1)
  L-cysteinyl-[prolipoprotein] + a 1,2-diacyl-sn-glycero-3-phospho-(1'-sn-glycerol) = an S-1,2-diacyl-sn-glyceryl-L-cysteinyl-[prolipoprotein] + sn-glycerol 1-phosphate + H(+) [RHEA:56712]

Pathway: lipoprotein biosynthesis (diacylglyceryl transfer) (protein modification) in Arthrobacter pityocampae.
